DUMP biosynthesis in Larimichthys crocea

Class: Pyrimidine metabolism. Proteins placed by automatic annotation (unreviewed entries).

Sub-pathway: dUMP from dCTP (dUTP route)
Step 2 of 2: dUTP diphosphatase (EC 3.6.1.23). Genes: D5F01_LYC04138 (A0A6G0J1N8)
  dUTP + H2O = dUMP + diphosphate + H(+) [RHEA:10248]
